Glycolysis / Gluconeogenesis in Coxiella endosymbiont of Amblyomma americanum
Subsystem of EMBL GEMs Coxiella endosymbiont of Amblyomma americanum, a genome-scale metabolic model of Coxiella endosymbiont of Amblyomma americanum. It holds 10 reactions and 11 genes.
The model file names no subsystems; reactions are grouped by the subsystem or pathway that their identifiers have in BiGG, VMH, KEGG or MetaCyc, so a group may be only a fragment of its pathway.

- D-Glycerate 2-phosphate ⇌ H2O + Phosphoenolpyruvate in the cytosol. Enolase (EC 4.2.1.11), encoded by WP_039669796.1.
- ADP + H+ + Phosphoenolpyruvate → ATP + Pyruvate in the cytosol. Pyruvate kinase (EC 2.7.1.40), encoded by WP_039670282.1 or WP_084588720.1.
- CoA + NAD+ + Pyruvate → Acetyl-CoA + CO2 + NADH in the cytosol. Pyruvate dehydrogenase (EC 2.3.1.12), encoded by WP_039670008.1 and WP_039670009.1 and WP_039670010.1.
- D-Glucose 6-phosphate ⇌ D-Fructose 6-phosphate in the cytosol. Glucose-6-phosphate isomerase (EC 5.3.1.9), no gene assigned.
- D-Fructose 6-phosphate + Diphosphate → D-Fructose 1,6-bisphosphate + H+ + Phosphate in the cytosol. Phosphofructokinase (ppi-dependent (EC 2.7.1.90), no gene assigned.
- D-Fructose 1,6-bisphosphate ⇌ Dihydroxyacetone phosphate + Glyceraldehyde 3-phosphate in the cytosol. Fructose-bisphosphate aldolase (EC 4.1.2.13), encoded by WP_039669755.1.
- Dihydroxyacetone phosphate ⇌ Glyceraldehyde 3-phosphate in the cytosol. Triose-phosphate isomerase (EC 5.3.1.1), encoded by WP_039670183.1.
- Glyceraldehyde 3-phosphate + NAD+ + Phosphate ⇌ 3-Phospho-D-glyceroyl phosphate + H+ + NADH in the cytosol. Glyceraldehyde-3-phosphate dehydrogenase (EC 1.2.1.59), encoded by WP_039669757.1.
- 3-Phospho-D-glycerate + ATP ⇌ 3-Phospho-D-glyceroyl phosphate + ADP in the cytosol. Phosphoglycerate kinase (EC 2.7.2.3), encoded by WP_039669756.1 or WP_039670183.1.
- D-Glycerate 2-phosphate ⇌ 3-Phospho-D-glycerate in the cytosol. Phosphoglycerate mutase (EC 5.4.2.12), encoded by WP_039669809.1.